Predicted complex FLT4-HEG1-ITGA1-ITGA2 and others
Organism: Homo sapiens
Complex Portal accession: CPX-12179

Components:
- LGALS8 (Galectin-8, UniProt O00214)
- ITGA2 (Integrin alpha-2, UniProt P17301)
- PTPRG (Receptor-type tyrosine-protein phosphatase gamma, UniProt P23470)
- ITGA3 (Integrin alpha-3, UniProt P26006)
- FLT4 (Vascular endothelial growth factor receptor 3, UniProt P35916)
- ITGA1 (Integrin alpha-1, UniProt P56199)
- NECTIN1 (Nectin-1, UniProt Q15223)
- SDK1 (Protein sidekick-1, UniProt Q7Z5N4)
- HEG1 (Protein HEG homolog 1, UniProt Q9ULI3)

hu.MAP: huMAP3_02607.1
Evidence: machine learning method evidence used in automatic assertion (ECO:0008004)